TRNA-queuosine biosynthesis in Paenimyroides marinum

Class: tRNA modification. Proteins placed by automatic annotation (unreviewed entries).

Member: tRNA-guanosine(34) preQ1 transglycosylase (EC 2.4.2.29). Genes: tgt (SAMN02927937_00831, A0A1H6K597)
  7-aminomethyl-7-carbaguanine + guanosine(34) in tRNA = 7-aminomethyl-7-carbaguanosine(34) in tRNA + guanine [RHEA:24104]
Member: S-adenosylmethionine:tRNA ribosyltransferase-isomerase (EC 2.4.99.17). Genes: queA (SAMN02927937_00903, A0A1H6K252)
  7-aminomethyl-7-carbaguanosine(34) in tRNA + S-adenosyl-L-methionine = epoxyqueuosine(34) in tRNA + adenine + L-methionine + 2 H(+) [RHEA:32155]
Member: epoxyqueuosine reductase (EC 1.17.99.6). Genes: queG (SAMN02927937_02002, A0A1H6LT89)
  epoxyqueuosine(34) in tRNA + AH2 = queuosine(34) in tRNA + A + H2O [RHEA:32159]
